Citric Acid Cycle in Mycobacterium leprae TN
Subsystem of EMBL GEMs Mycobacterium leprae TN, a genome-scale metabolic model of Mycobacterium leprae TN. It holds 11 reactions and 13 genes.
The model file names no subsystems; reactions are grouped by the subsystem or pathway that their identifiers have in BiGG, VMH, KEGG or MetaCyc, so a group may be only a fragment of its pathway.

reaction | equation | compartment | EC | gene rule | PMID
AKGDb: Oxoglutarate dehydrogenase (dihydrolipoamide S-succinyltransferase) | Coenzyme A + S Succinyldihydrolipoamide -> Succinyl-CoA + Dihydrolipoamide | cytosol | 2.3.1.61 | NP_301649.1 | -
SUCOAS: Succinyl-CoA synthetase (ADP-forming) | ATP + Coenzyme A + Succinate <-> ADP + Phosphate + Succinyl-CoA | cytosol | 6.2.1.5 | NP_301241.1 and NP_301242.1 | -
FRD2: Fumarate reductase | Fumarate + Menaquinol 8 -> Menaquinone 8 + Succinate | cytosol | - | NP_301555.1 and NP_301556.1 and NP_301557.1 and NP_301558.1 | -
FRD3: Fumarate reductase | 2-Demethylmenaquinol 8 + Fumarate -> 2-Demethylmenaquinone 8 + Succinate | cytosol | 1.3.99.1 | NP_301555.1 and NP_301556.1 and NP_301557.1 and NP_301558.1 | -
FUM: Fumarase | Fumarate + H2O <-> L-Malate | cytosol | 4.2.1.2 | NP_302313.2 | -
MDH: Malate dehydrogenase | L-Malate + Nicotinamide adenine dinucleotide <-> H+ + Nicotinamide adenine dinucleotide - reduced + Oxaloacetate | cytosol | 1.1.1.37 | NP_301799.1 | -
CS: Citrate synthase | Acetyl-CoA + H2O + Oxaloacetate -> Citrate + Coenzyme A + H+ | cytosol | 2.3.3.3 | NP_302405.1 | -
ACONT: Aconitase | Citrate <-> Isocitrate | cytosol | 4.2.1.3 | NP_302235.1 | -
ICDHyr: Isocitrate dehydrogenase (NADP) | Isocitrate + Nicotinamide adenine dinucleotide phosphate <-> 2-Oxoglutarate + CO2 + Nicotinamide adenine dinucleotide phosphate - reduced | cytosol | 1.1.1.42 | NP_302705.1 | -
OXGDC: 2 oxoglutarate decarboxylase | 2-Oxoglutarate + H+ -> CO2 + Succinic semialdehyde | cytosol | 4.1.1.71 | NP_301802.2 | -
SUCD1: Succinate dehydrogenase | Flavin adenine dinucleotide reduced + Fumarate -> Flavin adenine dinucleotide oxidized + Succinate | cytosol | 1.3.5.1 | NP_301555.1 and NP_301556.1 and NP_301557.1 and NP_301558.1 | -

Genes: NP_302235.1, NP_301649.1, NP_302405.1, NP_301555.1, NP_301556.1, NP_301557.1, NP_301558.1, NP_302313.2, NP_302705.1, NP_301799.1, NP_301802.2, NP_301241.1, NP_301242.1